One subsystem of Gut microbiome atlas model msp_0395, a genome-scale metabolic model of Brachyspira sp. CAG:700 (metagenomic species pangenome msp_0395): 5 reactions.
The model file names no subsystems; reactions are grouped by the subsystem or pathway that their identifiers have in BiGG, VMH, KEGG or MetaCyc, so a group may be only a fragment of its pathway.

1. myo-Inositol 1-phosphate phosphahydrolase, EC 3.1.3.25
   H2O + Inositol 1-phosphate -> Phosphate + H+ + L-Inositol  (cytosol)

2. myo-Inositol 4-phosphate phosphahydrolase, EC 3.1.3.25
   H2O + Inositol 4-phosphate -> Phosphate + H+ + L-Inositol  (cytosol)

3. 2,4,6/3,5-Pentahydroxycyclohexanone hydro-lyase, EC 4.2.1.44
   2-Inosose -> H2O + DKDI  (cytosol)

4. ATP:5-dehydro-2-deoxy-D-gluconate 6-phosphotransferase, EC 2.7.1.92
   ATP + 5-Dehydro-2-deoxy-D-gluconate -> ADP + DKHP  (cytosol)

5. rxn12146, EC 5.3.1.-
   5-Deoxy glucuronic acid <-> DKH  (cytosol)

Subsystem: Inositol phosphate metabolism